Flower development

Organism: Physcomitrella patens
Source: Plant Reactome R-PPA-9609102; GO: flower development (GO:0009908)

Inferred computationally, by protein orthology, from the curated rice pathway; names of forms and residue numbers follow that pathway's proteins.

Parent pathway: Reproductive structure development

Steps:

Step 1. Translocation of Hd3a:14-3-3 protein heterotetramer
Inputs: Hd3a:GF14C heterotetramer
Outputs: Hd3a:GF14C heterotetramer
Compartment: cytosol
Where:
  Hd3a:GF14C heterotetramer = complex of 2 LOC112280196, 2 Ghost homologue of Hd3a

Genes (1): LOC112280196